Organism: Ancylobacter novellus DSM 506. Proteins placed by automatic annotation (unreviewed entries).

Member: thymidylate synthase (EC 2.1.1.45). Genes: thyA (Snov_3097, D7A7E1)
  dUMP + (6R)-5,10-methylene-5,6,7,8-tetrahydrofolate = 7,8-dihydrofolate + dTMP [RHEA:12104]

Pathway: dTTP biosynthesis (pyrimidine metabolism) in Ancylobacter novellus DSM 506.
